Menaquinone biosynthesis in Pseudomonas xionganensis

Class: Quinol/quinone metabolism. Proteins placed by automatic annotation (unreviewed entries).

Sub-pathway: menaquinol from 1,4-dihydroxy-2-naphthoate
Step 2 of 2: demethylmenaquinone methyltransferase (EC 2.1.1.163); 2-methoxy-6-polyprenyl-1,4-benzoquinol methylase (EC 2.1.1.201). Genes: ubiE (GJV18_04430, A0A6I4KVK6)
  a 2-demethylmenaquinol + S-adenosyl-L-methionine = a menaquinol + S-adenosyl-L-homocysteine + H(+) [RHEA:42640]
  a 2-methoxy-6-(all-trans-polyprenyl)benzene-1,4-diol + S-adenosyl-L-methionine = a 5-methoxy-2-methyl-3-(all-trans-polyprenyl)benzene-1,4-diol + S-adenosyl-L-homocysteine + H(+) [RHEA:28286]
